A KEGG organism pathway
Organism: Streptomyces nodosus (Prokaryotes > Bacteria > Actinomycetota > Streptomyces)
Genes are placed on KEGG's reference pathway by orthology. The organism may not use every step.

## Reactions
* 3-Hydroxy-3-(4-methylpent-3-en-1-yl)glutaryl-CoA => 7-Methyl-3-oxo-6-octenoyl-CoA. 3-Hydroxy-3-(4-methylpent-3-en-1-yl)glutaryl-CoA <=> 7-Methyl-3-oxo-6-octenoyl-CoA + Acetate (R08090, EC 4.1.3.4). Catalysed by hydroxymethylglutaryl-CoA lyase: CP978_12880.
* 7-Methyl-3-oxo-6-octenoyl-CoA => 5-Methylhex-4-enoyl-CoA. 7-Methyl-3-oxo-6-octenoyl-CoA + CoA <=> 5-Methylhex-4-enoyl-CoA + Acetyl-CoA (R08091, EC 2.3.1.16). Catalysed by acetyl-CoA acyltransferase: CP978_06240, CP978_26050.
* (2E)-5-Methylhexa-2,4-dienoyl-CoA => 3-Hydroxy-5-methylhex-4-enoyl-CoA. (2E)-5-Methylhexa-2,4-dienoyl-CoA + H2O <=> 3-Hydroxy-5-methylhex-4-enoyl-CoA (R08093, EC 4.2.1.17). Catalysed by enoyl-CoA hydratase: CP978_31700, CP978_23420; 3-hydroxyacyl-CoA dehydrogenase / enoyl-CoA hydratase / 3-hydroxybutyryl-CoA epimerase: CP978_28835.
* 3-Hydroxy-5-methylhex-4-enoyl-CoA => 5-Methyl-3-oxo-4-hexenoyl-CoA. 3-Hydroxy-5-methylhex-4-enoyl-CoA + NAD+ <=> 5-Methyl-3-oxo-4-hexenoyl-CoA + NADH + H+ (R08094, EC 1.1.1.35). Catalysed by 3-hydroxyacyl-CoA dehydrogenase / enoyl-CoA hydratase / 3-hydroxybutyryl-CoA epimerase: CP978_28835.
* 5-Methyl-3-oxo-4-hexenoyl-CoA => 3-Methylcrotonyl-CoA. 5-Methyl-3-oxo-4-hexenoyl-CoA + CoA <=> 3-Methylcrotonyl-CoA + Acetyl-CoA (R08095, EC 2.3.1.16). Catalysed by acetyl-CoA acyltransferase: CP978_06240, CP978_26050.
* cis-2-Methyl-5-isopropylhexa-2,5-dienoyl-CoA => 3-Hydroxy-2,6-dimethyl-5-methylene-heptanoyl-CoA. cis-2-Methyl-5-isopropylhexa-2,5-dienoyl-CoA + H2O <=> 3-Hydroxy-2,6-dimethyl-5-methylene-heptanoyl-CoA (R06411, EC 4.2.1.17). Catalysed by enoyl-CoA hydratase: CP978_31700, CP978_23420; 3-hydroxyacyl-CoA dehydrogenase / enoyl-CoA hydratase / 3-hydroxybutyryl-CoA epimerase: CP978_28835.
* trans-2-Methyl-5-isopropylhexa-2,5-dienoyl-CoA => 3-Hydroxy-2,6-dimethyl-5-methylene-heptanoyl-CoA. trans-2-Methyl-5-isopropylhexa-2,5-dienoyl-CoA + H2O <=> 3-Hydroxy-2,6-dimethyl-5-methylene-heptanoyl-CoA (R06412, EC 4.2.1.17). Catalysed by enoyl-CoA hydratase: CP978_31700, CP978_23420; 3-hydroxyacyl-CoA dehydrogenase / enoyl-CoA hydratase / 3-hydroxybutyryl-CoA epimerase: CP978_28835.

## Compounds on the reference map, across all species
Acetyl-CoA; 2-Methylpropanoyl-CoA; (+)-Camphor; (-)-Camphor; 3-(4-Methylpent-3-en-1-yl)pent-2-enedioyl-CoA; Geranial; Geraniol; Geranoyl-CoA; alpha-Pinene-oxide; 5-Oxo-1,2-campholide; (+)-Bornane-2,5-dione; 3-Methylcrotonyl-CoA; (+)-exo-5-Hydroxycamphor; (Z)-2-Methyl-5-isopropylhexa-2,5-dienal; 3-Hydroxy-3-(4-methylpent-3-en-1-yl)glutaryl-CoA; [(1R)-2,2,3-Trimethyl-5-oxocyclopent-3-enyl]acetyl-CoA; cis-Citral; (R)-(+)-Citronellal; beta-Citronellol; Nerol; alpha-Pinene; Pinocarvone; (S)-(-)-Citronellal; (-)-Citronellol; Myrtenol; Myrtenal; Myrtenic acid; Pinocarveol; trans-2-Methyl-5-isopropylhexa-2,5-dienal; trans-2-Methyl-5-isopropylhexa-2,5-dienoic acid; cis-2-Methyl-5-isopropylhexa-2,5-dienoic acid; trans-2-Methyl-5-isopropylhexa-2,5-dienoyl-CoA; cis-2-Methyl-5-isopropylhexa-2,5-dienoyl-CoA; 3-Hydroxy-2,6-dimethyl-5-methylene-heptanoyl-CoA; 2,6-Dimethyl-5-methylene-3-oxo-heptanoyl-CoA; 3-Isopropylbut-3-enoyl-CoA; 3-Isopropyl-3-butenoic acid; Geranic acid; Citronellate; Citronellyl-CoA; trans-Geranyl-CoA; 7-Methyl-3-oxo-6-octenoyl-CoA; (2E)-5-Methylhexa-2,4-dienoyl-CoA; 3-Hydroxy-5-methylhex-4-enoyl-CoA; 5-Methylhex-4-enoyl-CoA; 5-Methyl-3-oxo-4-hexenoyl-CoA; [(1R)-2,2,3-Trimethyl-5-oxocyclopent-3-enyl]acetate; Bornane-2,6-dione; [(2R)-3,3,4-Trimethyl-6-oxo-3,6-dihydro-1H-pyran-2-yl]acetyl-CoA; (+)-6-exo-Hydroxycamphor; (+)-6-endo-Hydroxycamphor; [(1S)-4-Hydroxy-2,2,3-trimethylcyclopent-3-enyl]acetate; (-)-Bornane-2,5-dione; (-)-5-Oxo-1,2-campholide; (-)-3-exo-Hydroxycamphor

The pathway described above: Pinene, camphor and geraniol degradation - Streptomyces nodosus
KEGG pathway snq00907
Class: Metabolism > Metabolism of terpenoids and polyketides

## Related pathways
* Valine, leucine and isoleucine degradation
